tRNA modification in Aurantimicrobium minutum KNC

Genome GCF_002355535.1 (Actinomycetota); 22 of 67 orthologous groups present.

- DusA, tRNA-dihydrouridine synthase (COG0042; EC 1.3.1.91): AUMI_RS02225 (WP_096380833.1, 394 aa)
- MiaA, tRNA A37 N6-isopentenylltransferase MiaA (COG0324; EC 2.5.1.75): AUMI_RS01905 (WP_096380701.1, 309 aa)
- MiaB, tRNA A37 methylthiotransferase MiaB (COG0621; EC 2.8.4.3): AUMI_RS01900 (WP_096380698.1, 546 aa)
- TsaB, tRNA A37 threonylcarbamoyladenosine modification protein TsaB (COG1214): AUMI_RS06060 (WP_096383505.1, 210 aa)
- TsaC, tRNA A37 threonylcarbamoyladenosine synthetase subunit TsaC/SUA5/YrdC (COG0009; EC 2.7.7.87): AUMI_RS01060 (WP_096380355.1, 225 aa), AUMI_RS07435 (WP_197702063.1, 310 aa)
- TsaD, tRNA A37 threonylcarbamoyltransferase TsaD (COG0533; EC 2.3.1.234): AUMI_RS06050 (WP_096382476.1, 352 aa)
- TsaE, tRNA A37 threonylcarbamoyladenosine biosynthesis protein TsaE (COG0802): AUMI_RS06065 (WP_197702057.1, 157 aa)
- TrmD, tRNA G37 N-methylase TrmD (COG0336; EC 2.1.1.228): AUMI_RS01755 (WP_096380633.1, 231 aa)
- MnmA, tRNA U34 2-thiouridine synthase MnmA/TrmU, contains the PP-loop ATPase domain (COG0482; EC 2.8.1.13): AUMI_RS04055 (WP_096381591.1, 374 aa)
- PcnB, tRNA nucleotidyltransferase/poly(A) polymerase (COG0617; EC 2.7.7.72): AUMI_RS07190 (WP_096382940.1, 474 aa)
- Gcd14, tRNA A58 N-methylase Trm61 (COG2519; EC 2.1.1.220): AUMI_RS03080 (WP_096381198.1, 335 aa)
- SpoU, tRNA G18 (ribose-2'-O)-methylase SpoU (COG0566; EC 2.1.1.34): AUMI_RS03115 (WP_096383419.1, 267 aa), AUMI_RS03770 (WP_096381475.1, 267 aa), AUMI_RS05390 (WP_096382183.1, 331 aa), AUMI_RS07690 (WP_096383160.1, 212 aa)
- TadA, tRNA(Arg) A34 adenosine deaminase TadA (COG0590; EC 3.5.4.33): AUMI_RS07495 (WP_096383077.1, 156 aa)
- RluF, tRNA(Tyr)-35 pseudouridylate synthase RluF (COG1187): AUMI_RS03590 (WP_231951869.1, 256 aa)
- TilS, tRNA(Ile)-lysidine synthase TilS/MesJ or tRNA-C32 2-thiocytidine synthase TtcA (COG0037; EC 6.3.4.19;EC 2.8.1.-): AUMI_RS06510 (WP_096382670.1, 345 aa)
- Trm4, tRNA-C34 or C48 C5-methylase Trm4/Trm9 (COG0144; EC:2.1.1.229;EC 2.1.1.-): AUMI_RS02810 (WP_231951808.1, 469 aa)
- TrmA, tRNA/tmRNA/rRNA uracil-C5-methylase, TrmA/RlmC/RlmD family (COG2265; EC 2.1.1.35;EC 2.1.1.189;EC 2.1.1.190): AUMI_RS00580 (WP_231951758.1, 415 aa)
- CmoB, tRNA-U34 carboxymethyltransferase CmoB (COG0500; EC 2.5.1.-): AUMI_RS05420 (WP_172418265.1, 270 aa)
- TapT, tRNA-U47 aminocarboxypropyltransferase TapT (COG1187; EC:2.5.1.25): AUMI_RS03590 (WP_231951869.1, 256 aa)
- TrmR, tRNA 5-hydroxyU34 O-methylase TrmR/YrrM (COG4122; EC 2.1.1.-): AUMI_RS04535 (WP_096381809.1, 209 aa)
- TruA, tRNA-U38,U39,U40 pseudouridine synthase TruA (COG0101; EC 5.4.99.12): AUMI_RS06105 (WP_096383510.1, 312 aa)
- TruB, tRNA-U55 pseudouridine synthase TruB (COG0130; EC 5.4.99.25): AUMI_RS04305 (WP_096381704.1, 311 aa)
Not found in this genome: MiaE (COG4445), TcdA (COG1179), Bud32 (COG3642), Pcc1 (COG2892), Trm11 (COG1041), TrmB (COG0220), MnmC (COG4121), MnmE (COG0486), MnmG (COG0445), QueA (COG0809), QueC (COG0603), QueD (COG0720), QueE (COG0602), QueFC (COG0780), QueG (COG1600), CCA1 (COG1746), Cgi121 (COG1617), Pus10 (COG1258), SEN2 (COG1676), SelU (COG2603), Tan1 (COG1818), Tgt (COG0343), Thg1 (COG4021), TiaS (COG1571), TmcA (COG1444), TmcAL (COG1323), Trl1 (COG5324), Trm5 (COG2520), Trm7 (COG0293), TrmFO (COG1206), TrmJ (COG0565), Dcm (COG0270), CmoM (COG2227), TrmK (COG2384), TrmL (COG0219), TrmN6 (COG4123), TrmO (COG1720), TrmY (COG1901), Trm1 (COG1867), Trm10 (COG2419), Trm14 (COG0116), TruD (COG0585), Tyw1 (COG0731), Tyw3 (COG1590),  (COG2117)
